FAD biosynthesis in Jonesia denitrificans DSM 20603

Class: Cofactor biosynthesis. Proteins placed by automatic annotation (unreviewed entries).

Sub-pathway: FAD from FMN
Step 1 of 1: FAD synthase (EC 2.7.7.2); riboflavin kinase (EC 2.7.1.26). Genes: Jden_1022 (C7R3E2)
  FMN + ATP + H(+) = FAD + diphosphate [RHEA:17237]
  riboflavin + ATP = FMN + ADP + H(+) [RHEA:14357]
